# Ubiquinone and other terpenoid-quinone biosynthesis - Neisseria sicca
KEGG pathway nsc00130
Organism: Neisseria sicca (Prokaryotes > Bacteria > Betaproteobacteria > Neisseria)
Genes are placed on KEGG's reference pathway by orthology. The organism may not use every step.
Class: Metabolism > Metabolism of cofactors and vitamins

[Ubiquinone biosynthesis, O2-independent, prokaryotes, chorismate (+ polyprenyl-PP) => ubiquinol (module M00989, partly present)]
1) Chorismate <=> 4-Hydroxybenzoate. 4-Hydroxybenzoate + Pyruvate <=> Chorismate (R01302, EC 4.1.3.40). Catalysed by chorismate lyase: J7445_00905.
2) 4-Hydroxybenzoate + all-trans-Polyprenyl diphosphate => 4-Hydroxy-3-polyprenylbenzoate. all-trans-Polyprenyl diphosphate + 4-Hydroxybenzoate <=> 4-Hydroxy-3-polyprenylbenzoate + Diphosphate (R05000, EC 2.5.1.39). Catalysed by 4-hydroxybenzoate polyprenyltransferase: ubiA (J7445_02210).
3) 4-Hydroxy-3-polyprenylbenzoate => 2-Polyprenylphenol. 2-Polyprenylphenol + CO2 <=> 4-Hydroxy-3-polyprenylbenzoate (R04985, EC 4.1.1.98). Catalysed by 4-hydroxy-3-polyprenylbenzoate decarboxylase: ubiD (J7445_01130); flavin prenyltransferase: J7445_07610.
4) 2-Polyprenylphenol => 2-Polyprenyl-6-hydroxyphenol. 2-Polyprenylphenol + Prephenate + Acceptor <=> 2-Polyprenyl-6-hydroxyphenol + Phenylpyruvate + CO2 + Reduced acceptor (R13439, EC 1.97.1.15). Catalysed by 2-(all-trans-polyprenyl)phenol 6-hydroxylase (prephenate) UbiU: J7445_02940; 2-(all-trans-polyprenyl)phenol 6-hydroxylase (prephenate) UbiV: J7445_02935.
5) 2-Polyprenyl-6-hydroxyphenol => 2-Polyprenyl-6-methoxyphenol. 2-Polyprenyl-6-hydroxyphenol + S-Adenosyl-L-methionine <=> 2-Polyprenyl-6-methoxyphenol + S-Adenosyl-L-homocysteine (R08769, EC 2.1.1.222). Catalysed by 2-polyprenyl-6-hydroxyphenyl methylase / 3-demethylubiquinone-9 3-methyltransferase: ubiG (J7445_11045).
6) 2-Polyprenyl-6-methoxyphenol => 2-Methoxy-6-all-trans-polyprenyl-1,4-benzoquinol. 2-Polyprenyl-6-methoxyphenol + Prephenate + Acceptor <=> 2-Methoxy-6-all-trans-polyprenyl-1,4-benzoquinol + Phenylpyruvate + CO2 + Reduced acceptor (R13440, EC 1.97.1.15). Catalysed by 2-(all-trans-polyprenyl)phenol 6-hydroxylase (prephenate) UbiU: J7445_02940; 2-(all-trans-polyprenyl)phenol 6-hydroxylase (prephenate) UbiV: J7445_02935.
7) 2-Methoxy-6-all-trans-polyprenyl-1,4-benzoquinol => 5-Methoxy-2-methyl-3-(all-trans-polyprenyl)benzene-1,4-diol. S-Adenosyl-L-methionine + 2-Methoxy-6-all-trans-polyprenyl-1,4-benzoquinol <=> S-Adenosyl-L-homocysteine + 5-Methoxy-2-methyl-3-(all-trans-polyprenyl)benzene-1,4-diol (R09737, EC 2.1.1.201). Catalysed by demethylmenaquinone methyltransferase / 2-methoxy-6-polyprenyl-1,4-benzoquinol methylase: ubiE (J7445_03565).
8) 5-Methoxy-2-methyl-3-(all-trans-polyprenyl)benzene-1,4-diol => 3-Demethylubiquinol. 5-Methoxy-2-methyl-3-(all-trans-polyprenyl)benzene-1,4-diol + Prephenate + Acceptor <=> 3-Demethylubiquinol + Phenylpyruvate + CO2 + Reduced acceptor (R13441, EC 1.97.1.15). Catalysed by 2-(all-trans-polyprenyl)phenol 6-hydroxylase (prephenate) UbiU: J7445_02940; 2-(all-trans-polyprenyl)phenol 6-hydroxylase (prephenate) UbiV: J7445_02935.
9) 3-Demethylubiquinol => Ubiquinol. S-Adenosyl-L-methionine + 3-Demethylubiquinol <=> S-Adenosyl-L-homocysteine + Ubiquinol (R12657, EC 2.1.1.64). Catalysed by 2-polyprenyl-6-hydroxyphenyl methylase / 3-demethylubiquinone-9 3-methyltransferase: ubiG.

[Further reactions]
- Demethylmenaquinol => Menaquinol. Demethylmenaquinol + S-Adenosyl-L-methionine <=> Menaquinol + S-Adenosyl-L-homocysteine (R09736, EC 2.1.1.163). Catalysed by demethylmenaquinone methyltransferase / 2-methoxy-6-polyprenyl-1,4-benzoquinol methylase: ubiE.
- Phylloquinone => Phylloquinol. Phylloquinone + NADH + H+ <=> Phylloquinol + NAD+ (R03816, EC 1.6.5.2). Catalysed by NAD(P)H dehydrogenase (quinone): wrbA (J7445_08750).
- Menaquinone => Menaquinol. Menaquinone + H+ + NADH <=> Menaquinol + NAD+ (R02964, EC 1.6.5.2). Catalysed by NAD(P)H dehydrogenase (quinone): wrbA.
- 2-Polyprenyl-6-methoxy-1,4-benzoquinone + S-Adenosyl-L-methionine <=> 2-Polyprenyl-3-methyl-6-methoxy-1,4-benzoquinone + S-Adenosyl-L-homocysteine (R08774). Catalysed by demethylmenaquinone methyltransferase / 2-methoxy-6-polyprenyl-1,4-benzoquinol methylase: ubiE.
